L-serine biosynthesis in Desulfurobacterium thermolithotrophum DSM 11699

Class: Amino-acid biosynthesis. Proteins placed by automatic annotation (unreviewed entries).

Sub-pathway: L-serine from 3-phospho-D-glycerate
Step 1 of 3: phosphoglycerate dehydrogenase (EC 1.1.1.95); 2-oxoglutarate reductase (EC 1.1.1.399). Genes: Dester_0247 (F0S1P9)
  (2R)-3-phosphoglycerate + NAD(+) = 3-phosphooxypyruvate + NADH + H(+) [RHEA:12641]
  (R)-2-hydroxyglutarate + NAD(+) = 2-oxoglutarate + NADH + H(+) [RHEA:49612]
